Fatty acid biosynthesis in Dietzia massiliensis
Subsystem of 2697499.4 (emmamglass/ProbioticsAndWomensHealth), a genome-scale metabolic model of Dietzia massiliensis. It holds 41 reactions and 55 genes.
The model file names no subsystems; reactions are grouped by the subsystem or pathway that their identifiers have in BiGG, VMH, KEGG or MetaCyc, so a group may be only a fragment of its pathway.
The model names genes by KEGG entries, such as jli:EXU32_12350. These are probably homologs, not this organism's own genes.

1. (3R)-3-Hydroxypalmitoyl-[acyl-carrier-protein]:NADP+ oxidoreductase (rxn31257_c), EC 1.1.1.100, 2.3.1.85, 2.3.1.86
   NADP + 2 H+ + R-3-hydroxypalmitoyl-acyl-carrierprotein- <=> NADPH + 3-oxohexadecanoyl-acp  (cytosol)
   Genes: jli:EXU32_12350 or ndk:I601_0570 or bph:Bphy_5822 or sma:SAVERM_2370 or pko:PKOR_18575 or dit:C3V38_11140 or psub:Pelsub_P0924 or bsd:BLASA_4409 or aym:YM304_24710 or aul:DCC27_008910 or cdx:CDES_11295 or dlu:A6035_03495 or dlu:A6035_14540 or rhf:EUB48_14965 or dlu:A6035_10060 or cdq:BOQ54_03570 or dwd:DSCW_59070 or amd:AMED_4941 or rrd:RradSPS_2980 or dit:C3V38_09315 or dlu:A6035_12375 or dwd:DSCW_59060

2. 3-oxoacyl-[acyl-carrier-protein] synthase (rxn31276_c), EC 2.3.1.179, 2.3.1.180, 2.3.1.41
   Malonyl-acyl-carrierprotein- + Myristoyl-ACP <=> ACP + CO2 + 3-oxohexadecanoyl-acp  (cytosol)
   Genes: dit:C3V38_11140 or cdx:CDES_11295

3. Acetoacetyl-[Acyl-Carrier Protein] Synthase (rxn37965_c), EC 2.3.1.179, 2.3.1.180, 2.3.1.41
   Acetyl-ACP + Malonyl-acyl-carrierprotein- <=> CO2 + Acetoacetyl-ACP + ACP  (cytosol)
   Genes: dit:C3V38_11140 or cdx:CDES_11295

4. (3R)-3-Hydroxybutanoyl-[acyl-carrier protein]:NADP+ oxidoreductase (rxn31254_c), EC 1.1.1.100, 2.3.1.85, 2.3.1.86
   (R)-3-Hydroxybutanoyl-[acyl-carrier protein] + NADP <=> Acetoacetyl-ACP + NADPH  (cytosol)
   Genes: jli:EXU32_12350 or ndk:I601_0570 or bph:Bphy_5822 or sma:SAVERM_2370 or pko:PKOR_18575 or dit:C3V38_11140 or psub:Pelsub_P0924 or bsd:BLASA_4409 or aym:YM304_24710 or aul:DCC27_008910 or cdx:CDES_11295 or dlu:A6035_03495 or dlu:A6035_14540 or rhf:EUB48_14965 or dlu:A6035_10060 or cdq:BOQ54_03570 or dwd:DSCW_59070 or amd:AMED_4941 or rrd:RradSPS_2980 or dit:C3V38_09315 or dlu:A6035_12375 or dwd:DSCW_59060

5. 3-Oxoacyl-[Acyl-Carrier-Protein] Synthase Homolog (rxn30096_c), EC 2.3.1.-, 2.3.1.179, 2.3.1.41
   H+ + hexadecanoyl-acp + Malonyl-acyl-carrierprotein- <=> 3-Oxostearoyl-[acp] + CO2 + ACP  (cytosol)
   Genes: dit:C3V38_11140 or cdx:CDES_11295

6. Beta-Ketoacyl-Acp Synthetase (rxn38490_c), EC 2.3.1.179, 2.3.1.180, 2.3.1.41
   Dodecanoyl-ACP + Malonyl-acyl-carrierprotein- <=> CO2 + 3-oxotetradecanoyl-acp + ACP  (cytosol)
   Genes: dit:C3V38_11140 or cdx:CDES_11295

7. 3-Oxo-Meristoyl-[Acyl-Carrier Protein] Reductase (rxn38492_c), EC 1.1.1.100, 2.3.1.85, 2.3.1.86
   HMA + NADP <=> 3-oxotetradecanoyl-acp + NADPH  (cytosol)
   Genes: jli:EXU32_12350 or ndk:I601_0570 or bph:Bphy_5822 or sma:SAVERM_2370 or pko:PKOR_18575 or dit:C3V38_11140 or psub:Pelsub_P0924 or bsd:BLASA_4409 or aym:YM304_24710 or aul:DCC27_008910 or cdx:CDES_11295 or dlu:A6035_03495 or dlu:A6035_14540 or rhf:EUB48_14965 or dlu:A6035_10060 or cdq:BOQ54_03570 or dwd:DSCW_59070 or amd:AMED_4941 or rrd:RradSPS_2980 or dit:C3V38_09315 or dlu:A6035_12375 or dwd:DSCW_59060

8. 3-oxo-dodecanoyl-[acyl-carrier protein] synthase (rxn38487_c), EC 2.3.1.179, 2.3.1.180, 2.3.1.41
   Decanoyl-ACP + Malonyl-acyl-carrierprotein- <=> CO2 + 3-oxododecanoyl-acp + ACP  (cytosol)
   Genes: dit:C3V38_11140 or cdx:CDES_11295

9. 3-Oxo-Dodecanoyl-[Acyl-Carrier Protein] Reductase (rxn38489_c), EC 1.1.1.100, 2.3.1.85, 2.3.1.86
   D-3-Hydroxydodecanoyl-[acp] + NADP <=> 3-oxododecanoyl-acp + NADPH  (cytosol)
   Genes: jli:EXU32_12350 or ndk:I601_0570 or bph:Bphy_5822 or sma:SAVERM_2370 or pko:PKOR_18575 or dit:C3V38_11140 or psub:Pelsub_P0924 or bsd:BLASA_4409 or aym:YM304_24710 or aul:DCC27_008910 or cdx:CDES_11295 or dlu:A6035_03495 or dlu:A6035_14540 or rhf:EUB48_14965 or dlu:A6035_10060 or cdq:BOQ54_03570 or dwd:DSCW_59070 or amd:AMED_4941 or rrd:RradSPS_2980 or dit:C3V38_09315 or dlu:A6035_12375 or dwd:DSCW_59060

10. FabD (rxn30156_c), EC 2.3.1.39, 2.3.1.85, 2.3.1.86
   H+ + Malonyl-CoA + ACP <=> CoA + Malonyl-acyl-carrierprotein-  (cytosol)
   Genes: dit:C3V38_11140 or dit:C3V38_11755 or cdx:CDES_11295

11. 3-oxo-decanoyl-[acyl-carrier protein] synthase (rxn38486_c), EC 2.3.1.179, 2.3.1.180, 2.3.1.41
   Octanoyl-ACP + Malonyl-acyl-carrierprotein- <=> CO2 + 3-oxodecanoyl-acp + ACP  (cytosol)
   Genes: dit:C3V38_11140 or cdx:CDES_11295

12. (3R)-3-Hydroxydecanoyl-[acyl-carrier-protein]:NADP+ oxidoreductase (rxn31255_c), EC 1.1.1.100, 2.3.1.85, 2.3.1.86
   (R)-3-Hydroxydecanoyl-[acyl-carrier protein] + NADP <=> 3-oxodecanoyl-acp + NADPH + H+  (cytosol)
   Genes: jli:EXU32_12350 or ndk:I601_0570 or bph:Bphy_5822 or sma:SAVERM_2370 or pko:PKOR_18575 or dit:C3V38_11140 or psub:Pelsub_P0924 or bsd:BLASA_4409 or aym:YM304_24710 or aul:DCC27_008910 or cdx:CDES_11295 or dlu:A6035_03495 or dlu:A6035_14540 or rhf:EUB48_14965 or dlu:A6035_10060 or cdq:BOQ54_03570 or dwd:DSCW_59070 or amd:AMED_4941 or rrd:RradSPS_2980 or dit:C3V38_09315 or dlu:A6035_12375 or dwd:DSCW_59060

13. 3-oxoacyl-[acyl-carrier-protein] synthase III, beta-ketoacyl-ACP synthase III / 3-ketoacyl-acyl carrier protein synthase III (KAS III) (rxn31225_c), EC 2.3.1.179, 2.3.1.180, 2.3.1.38
   Acetyl-CoA + ACP <=> CoA + Acetyl-ACP  (cytosol)
   Genes: dit:C3V38_11140 or cdx:CDES_11295

14. 3-oxo-hexanoyl-[acyl-carrier protein] synthase (rxn38482_c), EC 2.3.1.179, 2.3.1.180, 2.3.1.41
   Butyryl-ACP + Malonyl-acyl-carrierprotein- <=> CO2 + 3-Oxohexanoyl-[acp] + ACP  (cytosol)
   Genes: dit:C3V38_11140 or cdx:CDES_11295

15. 3-Hydroxyhexanoyl-[Acyl-Carrier Protein] Reductase (rxn38484_c), EC 1.1.1.100, 2.3.1.85, 2.3.1.86
   D-3-Hydroxyhexanoyl-[acp] + NADP <=> 3-Oxohexanoyl-[acp] + NADPH  (cytosol)
   Genes: jli:EXU32_12350 or ndk:I601_0570 or bph:Bphy_5822 or sma:SAVERM_2370 or pko:PKOR_18575 or dit:C3V38_11140 or psub:Pelsub_P0924 or bsd:BLASA_4409 or aym:YM304_24710 or aul:DCC27_008910 or cdx:CDES_11295 or dlu:A6035_03495 or dlu:A6035_14540 or rhf:EUB48_14965 or dlu:A6035_10060 or cdq:BOQ54_03570 or dwd:DSCW_59070 or amd:AMED_4941 or rrd:RradSPS_2980 or dit:C3V38_09315 or dlu:A6035_12375 or dwd:DSCW_59060

16. 3-oxo-octanoyl-[acyl-carrier protein] synthase (rxn38485_c), EC 2.3.1.179, 2.3.1.180, 2.3.1.41
   H+ + Hexanoyl-ACP + Malonyl-acyl-carrierprotein- <=> CO2 + 3-oxooctanoyl-acp + ACP  (cytosol)
   Genes: dit:C3V38_11140 or cdx:CDES_11295

17. (3R)-3-Hydroxyoctanoyl-[acyl-carrier-protein]:NADP+ oxidoreductase (rxn31256_c), EC 1.1.1.100, 2.3.1.85, 2.3.1.86
   (R)-3-Hydroxyoctanoyl-[acyl-carrier protein] + NADP <=> 3-oxooctanoyl-acp + NADPH + H+  (cytosol)
   Genes: jli:EXU32_12350 or ndk:I601_0570 or bph:Bphy_5822 or sma:SAVERM_2370 or pko:PKOR_18575 or dit:C3V38_11140 or psub:Pelsub_P0924 or bsd:BLASA_4409 or aym:YM304_24710 or aul:DCC27_008910 or cdx:CDES_11295 or dlu:A6035_03495 or dlu:A6035_14540 or rhf:EUB48_14965 or dlu:A6035_10060 or cdq:BOQ54_03570 or dwd:DSCW_59070 or amd:AMED_4941 or rrd:RradSPS_2980 or dit:C3V38_09315 or dlu:A6035_12375 or dwd:DSCW_59060

18. Oleoyl-[acyl-carrier-protein] hydrolase (rxn06033_c), EC 2.3.1.85, 3.1.2.14
   H2O + hexadecanoyl-acp <=> Palmitate + ACP  (cytosol)

19. Acyl-Coenzyme A Ligase (rxn37337_c), EC 6.2.1.3
   Palmitate + ATP + CoA => Palmitoyl-CoA + PPi + AMP + H+  (cytosol)
   Genes: halm:FCF25_08255 or rme:Rmet_5827 or dlu:A6035_14495 or pfae:AJGP001_14880 or bli:BL01325 or scs:Sta7437_0220 or dlu:A6035_03015 or dit:C3V38_07325 or dlu:A6035_01430 or dit:C3V38_03175 or tfa:BW733_09295 or pus:CKA81_12605 or dit:C3V38_12055 or dit:C3V38_09450 or rpt:Rpal_2434 or aoi:AORI_6599 or mpa:MAP_3601 or rca:Rcas_1775 or jte:ASJ30_02595 or jli:EXU32_12310 or prs:B9H02_08750 or cox:E0W60_16460 or jme:EEW87_012120 or reu:Reut_B4758 or rcr:NCTC10994_02441 or dlu:A6035_10115

20. ACCOACr (rxn38011_c), EC 6.4.1.2
   ATP + Acetyl-CoA + H2CO3 => Malonyl-CoA + ADP + Phosphate + H+  (cytosol)
   Genes: dit:C3V38_01180 or lfr:LC40_0226 or dit:C3V38_10555 or dlu:A6035_06025 or dit:C3V38_10770

21. C-acyltransferase(decarboxylating, oxoacyl- and enoyl-reducing) (rxn31275_c), EC 1.3.1.9, 2.3.1.86
   Myristoyl-ACP + NAD <=> (2E)-Tetradecenoyl-[acp] + NADH + 2 H+  (cytosol)
   Genes: ami:Amir_4851 or dit:C3V38_11140 or cdx:CDES_11295

22. C-acyltransferase(decarboxylating, oxoacyl- and enoyl-reducing and (rxn30116_c), EC 1.3.1.10, 2.3.1.85
   NADP + Myristoyl-ACP <=> NADPH + 2 H+ + (2E)-Tetradecenoyl-[acp]  (cytosol)
   Genes: ami:Amir_4851

23. Fatty-Acid Synthase (rxn31326_c), EC 2.3.1.85, 2.3.1.86, 4.2.1.59
   HMA <=> H2O + (2E)-Tetradecenoyl-[acp]  (cytosol)
   Genes: dit:C3V38_11140 or cdx:CDES_11295

24. Fatty-Acid Synthase (rxn31323_c), EC 2.3.1.85, 2.3.1.86, 4.2.1.58
   (R)-3-Hydroxyoctanoyl-[acyl-carrier protein] <=> H2O + (2E)-Octenoyl-[acp]  (cytosol)
   Genes: dit:C3V38_11140 or cdx:CDES_11295

25. Enoyl-[Acyl-Carrier-Protein] Reductase (Nadph) (N-C8:0) (rxn34718_c), EC 1.3.1.10, 1.3.1.39, 2.3.1.85
   (2E)-Octenoyl-[acp] + NADPH + H+ <=> Octanoyl-ACP + NADP  (cytosol)
   Genes: ami:Amir_4851

26. Trans Oct-2-Enoyl-[Acp] Reductase (rxn25746_c), EC 1.3.1.9, 2.3.1.86
   NAD + Octanoyl-ACP <=> NADH + H+ + (2E)-Octenoyl-[acp]  (cytosol)
   Genes: ami:Amir_4851 or dit:C3V38_11140 or cdx:CDES_11295

27. Fatty-Acid Synthase (rxn31322_c), EC 2.3.1.85, 2.3.1.86, 4.2.1.58
   D-3-Hydroxyhexanoyl-[acp] <=> H2O + (2E)-Hexenoyl-[acp]  (cytosol)
   Genes: dit:C3V38_11140 or cdx:CDES_11295

28. Enoyl-[Acyl-Carrier-Protein] Reductase (Nadph) (N-C6:0) (rxn34717_c), EC 1.3.1.10, 1.3.1.39, 2.3.1.85
   (2E)-Hexenoyl-[acp] + NADPH + H+ <=> Hexanoyl-ACP + NADP  (cytosol)
   Genes: ami:Amir_4851

29. Trans Hex-2-Enoyl-[Acp]-Reductase (rxn25745_c), EC 1.3.1.9, 2.3.1.86
   NAD + Hexanoyl-ACP <=> NADH + H+ + (2E)-Hexenoyl-[acp]  (cytosol)
   Genes: ami:Amir_4851 or dit:C3V38_11140 or cdx:CDES_11295

30. Fatty-Acid Synthase (rxn31327_c), EC 2.3.1.85, 2.3.1.86, 4.2.1.61
   2 H+ + R-3-hydroxypalmitoyl-acyl-carrierprotein- <=> H2O + (2E)-Hexadecenoyl-[acp]  (cytosol)
   Genes: dit:C3V38_11140 or cdx:CDES_11295

31. Hexadecanoyl-[Acyl-Carrier Protein:Malonyl-Coa (rxn31887_c), EC 1.3.1.10, 2.3.1.85
   (2E)-Hexadecenoyl-[acp] + NADPH + H+ <=> hexadecanoyl-acp + NADP  (cytosol)
   Genes: ami:Amir_4851

32. 2enoyl-acp reductase (c16:0) (rxn31277_c), EC 1.3.1.9, 2.3.1.86
   NAD + hexadecanoyl-acp <=> NADH + H+ + (2E)-Hexadecenoyl-[acp]  (cytosol)
   Genes: ami:Amir_4851 or dit:C3V38_11140 or cdx:CDES_11295

33. Fatty-Acid Synthase (rxn31324_c), EC 2.3.1.85, 2.3.1.86, 4.2.1.58
   (R)-3-Hydroxydecanoyl-[acyl-carrier protein] <=> H2O + H+ + (2E)-Decenoyl-[acp]  (cytosol)
   Genes: dit:C3V38_11140 or cdx:CDES_11295

34. 2enoyl-acp reductase (c10:0) (rxn31272_c), EC 1.3.1.9, 2.3.1.86
   Decanoyl-ACP + NAD <=> (2E)-Decenoyl-[acp] + NADH + 2 H+  (cytosol)
   Genes: ami:Amir_4851 or dit:C3V38_11140 or cdx:CDES_11295

35. Enoyl-[Acyl-Carrier-Protein] Reductase (Nadph) (N-C10:0) (rxn34709_c), EC 1.3.1.10, 2.3.1.85
   NADPH + 2 H+ + (2E)-Decenoyl-[acp] <=> NADP + Decanoyl-ACP  (cytosol)
   Genes: ami:Amir_4851

36. Crotonoyl-[Acyl-Carrier-Protein] Hydratase (rxn31321_c), EC 4.2.1.58
   (R)-3-Hydroxybutanoyl-[acyl-carrier protein] <=> H2O + But-2-enoyl-[acyl-carrier protein]  (cytosol)
   Genes: dit:C3V38_11140 or cdx:CDES_11295

37. 2enoyl-acp reductase (c4:0) (rxn31253_c), EC 1.3.1.9, 2.3.1.86
   Butyryl-ACP + NAD <=> But-2-enoyl-[acyl-carrier protein] + NADH + 2 H+  (cytosol)
   Genes: ami:Amir_4851 or dit:C3V38_11140 or cdx:CDES_11295

38. Enoyl-[Acyl-Carrier-Protein] Reductase (Nadph) (N-C4:0) (rxn34716_c), EC 1.3.1.10
   NADPH + 2 H+ + But-2-enoyl-[acyl-carrier protein] <=> NADP + Butyryl-ACP  (cytosol)
   Genes: ami:Amir_4851

39. Fatty-Acid Synthase (rxn31325_c), EC 2.3.1.85, 2.3.1.86, 4.2.1.58
   D-3-Hydroxydodecanoyl-[acp] <=> H2O + (2E)-Dodecenoyl-[acp]  (cytosol)
   Genes: dit:C3V38_11140 or cdx:CDES_11295

40. Trans Dodec-2-Enoyl-[Acp] Reductase (rxn25749_c), EC 1.3.1.9, 2.3.1.86
   Dodecanoyl-ACP + NAD <=> (2E)-Dodecenoyl-[acp] + NADH + 2 H+  (cytosol)
   Genes: ami:Amir_4851 or dit:C3V38_11140 or cdx:CDES_11295

41. Enoyl-[Acyl-Carrier-Protein] Reductase (Nadph) (N-C12:0) (rxn34710_c), EC 1.3.1.10, 1.3.1.39, 2.3.1.85
   NADPH + 2 H+ + (2E)-Dodecenoyl-[acp] <=> NADP + Dodecanoyl-ACP  (cytosol)
   Genes: ami:Amir_4851